# amino acid metabolism > synthesis > aspartate family > lysine > dihydrodipicolinate reductase;lipid metabolism > FA synthesis and FA elongation > acyl-CoA binding protein

Organism: Chlamydomonas reinhardtii
Source: MapMan bin assignment (MapMan 3, JGI v5.5)

Genes assigned to this bin (1):
- CHLRE_14g627800v5 (uncharacterized protein)

Parent bin: amino acid metabolism > synthesis > aspartate family > lysine > dihydrodipicolinate reductase;lipid metabolism > FA synthesis and FA elongation
